Protein neddylation in Acanthamoeba castellanii str. Neff

Class: Protein modification. Proteins placed by automatic annotation (unreviewed entries).

Other members. Genes: ACA1_181250 (L8GCR5), ACA1_288000 (L8HHS0)
